Organism: Lupinus albus
Source: MapMan bin assignment (PLAZA 5.0)

Genes assigned to this bin (45):
Lalb_Chr18g0052761, Lalb_Chr23g0277841, Lalb_Chr19g0125771, Lalb_Chr03g0035941, Lalb_Chr07g0191351, Lalb_Chr24g0403541, Lalb_Chr08g0245231, Lalb_Chr16g0386471, Lalb_Chr15g0077591, Lalb_Chr21g0319011, Lalb_Chr21g0318361, Lalb_Chr19g0131001, Lalb_Chr07g0187231, Lalb_Chr10g0099561, Lalb_Chr16g0379401, Lalb_Chr10g0099551, Lalb_Chr08g0245341, Lalb_Chr19g0131011, Lalb_Chr17g0336881, Lalb_Chr08g0245251, Lalb_Chr07g0187211, Lalb_Chr10g0091231, Lalb_Chr03g0043521, Lalb_Chr14g0361811, Lalb_Chr08g0245951,
Lalb_Chr18g0045141, Lalb_Chr06g0174941, Lalb_Chr23g0267191, Lalb_Chr17g0336951, Lalb_Chr03g0034761, Lalb_Chr05g0226441, Lalb_Chr07g0187201, Lalb_Chr07g0193241, Lalb_Chr19g0136801, Lalb_Chr06g0168041, Lalb_Chr02g0148621, Lalb_Chr18g0046421, Lalb_Chr04g0257471, Lalb_Chr10g0092841, Lalb_Chr13g0290741, Lalb_Chr01g0020741, Lalb_Chr04g0248961, Lalb_Chr16g0380551, Lalb_Chr08g0235041, Lalb_Chr02g0147061

MapMan bin: Enzyme classification > EC_2 transferases > EC_2.3 acyltransferase
Identifier: 50.2.3
Parent bin: Enzyme classification > EC_2 transferases
